Organism: Clostridium pasteurianum DSM 525 = ATCC 6013. Proteins placed by automatic annotation (unreviewed entries).

Sub-pathway: L-leucine from 3-methyl-2-oxobutanoate
Step 1 of 4: 2-isopropylmalate synthase (EC 2.3.3.13). Genes: leuA1 (CLPA_c32300, A0A0H3J5L7)
  3-methyl-2-oxobutanoate + acetyl-CoA + H2O = (2S)-2-isopropylmalate + CoA + H(+) [RHEA:21524]
Step 2 of 4: 3-isopropylmalate dehydratase (EC 4.2.1.33). Genes: leuC (CLPA_c22690, A0A0H3J4D6), leuD (CLPA_c22680, A0A0H3J8Q0)
  (2R,3S)-3-isopropylmalate = (2S)-2-isopropylmalate [RHEA:32287]
Step 3 of 4: 3-isopropylmalate dehydrogenase (EC 1.1.1.85). Genes: leuB2 (CLPA_c22670, A0A0H3J597)
  (2R,3S)-3-isopropylmalate + NAD(+) = 4-methyl-2-oxopentanoate + CO2 + NADH [RHEA:32271]
Step 4 of 4: branched-chain-amino-acid transaminase (EC 2.6.1.42). Genes: ilvE (CLPA_c39290, A0A0H3J9F3)
  L-leucine + 2-oxoglutarate = 4-methyl-2-oxopentanoate + L-glutamate [RHEA:18321]
  L-valine + 2-oxoglutarate = 3-methyl-2-oxobutanoate + L-glutamate [RHEA:24813]
  L-isoleucine + 2-oxoglutarate = (S)-3-methyl-2-oxopentanoate + L-glutamate [RHEA:24801]

Pathway: L-leucine biosynthesis (amino-acid biosynthesis) in Clostridium pasteurianum DSM 525 = ATCC 6013.
